Organism: Mus musculus (translated from human by orthology)

Regulation collected from pathway and interaction resources:
Cdk1 (Cyclin-dependent kinase 1) inhibits [this gene product] [PhosphoSite, SIGNOR, iPTMnet; PMID 10764745]
Ar (Androgen receptor) regulates transcription of [this gene product] [HTRIdb; PMID 20610535]
Nfkb1 (Nuclear factor NF-kappa-B p105 subunit) represses transcription of [this gene product] [TRRUST, DoRothEA confidence D; PMID 15184881]
Rela (Transcription factor p65) represses transcription of [this gene product] [TRRUST, DoRothEA confidence D; PMID 15184881]
Binding partners, no direction known: Asap1 [Cui2007, HPRD, NetPath, Wang; PMID 12149250]; Bin1 [DOMINO, IntAct, Lit-BM-17; PMID 18647389]; Epn1 [DOMINO, HINT, HPRD, IntAct, LMPID, Lit-BM-17, SPIKE; PMID 10557078, 9422736, 15809337, 10764745]; Eps15 [Cui2007, HPRD, Lit-BM-17, Wang; PMID 10393179]; Grb2 [BioGRID, DOMINO, HINT, HPRD, IntAct, Lit-BM-17, NetPath; PMID 18647389, 9422736]; Pias2 [Cui2007, Wang]; Rela [HPRD, LMPID; PMID 15184881]; Sfn [DOMINO, Lit-BM-17; PMID 18647389]; Ube2d3 [Cui2007, Wang]

Target: Reps2
Identifier: B9EI38